MapMan bin: Carbohydrate metabolism > fermentation > acetic acid biosynthesis > alcohol dehydrogenase (ADH)
Species: Brassica rapa
Database: MapMan bin assignment (PLAZA 5.0)
Identifier: 3.11.1.2
Parent bin: Carbohydrate metabolism > fermentation > acetic acid biosynthesis

Genes assigned to this bin (2):
- BraA07t31791Z
- BraA07t30453Z
